Pathway: Xylene degradation - Rhizobium esperanzae
KEGG pathway rez00622
Organism: Rhizobium esperanzae (Prokaryotes > Bacteria > Alphaproteobacteria > Rhizobium)
Derived from the reference map by orthology, which does not show that the pathway is active here.
Class: Metabolism > Xenobiotics biodegradation and metabolism

[Reactions]
4-Methylbenzyl alcohol => p-Tolualdehyde. 4-Methylbenzyl alcohol + NAD+ <=> p-Tolualdehyde + NADH + H+ (R05282, EC 1.1.1.90). Catalysed by aryl-alcohol dehydrogenase: AMJ99_PB00155, AMJ99_PB00161.
2-Methylbenzyl alcohol => 2-Methylbenzaldehyde. 2-Methylbenzyl alcohol + NAD+ <=> 2-Methylbenzaldehyde + NADH + H+ (R05348, EC 1.1.1.90). Catalysed by aryl-alcohol dehydrogenase: AMJ99_PB00155, AMJ99_PB00161.
3-Methylbenzyl alcohol => 3-Methylbenzaldehyde. 3-Methylbenzyl alcohol + NAD+ <=> 3-Methylbenzaldehyde + NADH + H+ (R05347, EC 1.1.1.90). Catalysed by aryl-alcohol dehydrogenase: AMJ99_PB00155, AMJ99_PB00161.
4-Methylcatechol => 2-Hydroxy-5-methyl-cis,cis-muconic semialdehyde. 4-Methylcatechol + Oxygen <=> 2-Hydroxy-5-methyl-cis,cis-muconic semialdehyde (R05295, EC 1.13.11.2). Catalysed by catechol 2,3-dioxygenase: AMJ99_CH01350.
2,3-Dihydroxytoluene => 2-Hydroxy-6-keto-2,4-heptadienoate. 2,3-Dihydroxytoluene + Oxygen <=> 2-Hydroxy-6-keto-2,4-heptadienoate (R04089, EC 1.13.11.2). Catalysed by catechol 2,3-dioxygenase: AMJ99_CH01350.
